Organism: Zoogloeaceae bacteirum Par-f-2, genome GCA_003054515.1 (Betaproteobacteria); 39 of 67 orthologous groups of one pathway present.

- DusA, tRNA-dihydrouridine synthase (COG0042; EC 1.3.1.91): C3497_06960 (AVZ80707.1, 323 aa), C3497_11905 (AVZ80054.1, 340 aa)
  (1) 5,6-dihydrouridine(20) in tRNA + NADP(+) = uridine(20) in tRNA + NADPH + H(+). (2) 5,6-dihydrouridine(20) in tRNA + NAD(+) = uridine(20) in tRNA + NADH + H(+)
- MiaA, tRNA A37 N6-isopentenylltransferase MiaA (COG0324; EC 2.5.1.75): C3497_08725 (AVZ79512.1, 318 aa)
  adenosine(37) in tRNA + dimethylallyl diphosphate = N(6)-dimethylallyladenosine(37) in tRNA + diphosphate
- MiaB, tRNA A37 methylthiotransferase MiaB (COG0621; EC 2.8.4.3): C3497_03950 (AVZ78697.1, 443 aa), C3497_11555 (AVZ80003.1, 450 aa)
  N(6)-dimethylallyladenosine(37) in tRNA + (sulfur carrier)-SH + AH2 + 2 S-adenosyl-L-methionine = 2-methylsulfanyl-N(6)-dimethylallyladenosine(37) in tRNA + (sulfur carrier)-H + 5'-deoxyadenosine + L-methionine + A + S-adenosyl-L-homocysteine + 2 H(+)
- TsaB, tRNA A37 threonylcarbamoyladenosine modification protein TsaB (COG1214): C3497_06740 (AVZ79160.1, 228 aa)
- TsaC, tRNA A37 threonylcarbamoyladenosine synthetase subunit TsaC/SUA5/YrdC (COG0009; EC 2.7.7.87): C3497_07550 (AVZ79308.1, 210 aa), C3497_11620 (AVZ80011.1, 333 aa)
  L-threonine + hydrogencarbonate + ATP = L-threonylcarbamoyladenylate + diphosphate + H2O
- TsaD, tRNA A37 threonylcarbamoyltransferase TsaD (COG0533; EC 2.3.1.234): C3497_10235 (AVZ79771.1, 340 aa)
  L-threonylcarbamoyladenylate + adenosine(37) in tRNA = N(6)-L-threonylcarbamoyladenosine(37) in tRNA + AMP + H(+)
- TsaE, tRNA A37 threonylcarbamoyladenosine biosynthesis protein TsaE (COG0802): C3497_03885 (AVZ78685.1, 173 aa)
- TcdA, tRNA A37 threonylcarbamoyladenosine dehydratase (COG1179): C3497_02060 (AVZ78383.1, 270 aa)
- TrmB, tRNA G46 N7-methylase TrmB (COG0220; EC 2.1.1.33): C3497_01755 (AVZ78330.1, 253 aa), C3497_06955 (AVZ79199.1, 243 aa), C3497_13190 (AVZ80272.1, 240 aa)
  guanosine(46) in tRNA + S-adenosyl-L-methionine = N(7)-methylguanosine(46) in tRNA + S-adenosyl-L-homocysteine
- TrmD, tRNA G37 N-methylase TrmD (COG0336; EC 2.1.1.228): C3497_07985 (AVZ79383.1, 291 aa)
  guanosine(37) in tRNA + S-adenosyl-L-methionine = N(1)-methylguanosine(37) in tRNA + S-adenosyl-L-homocysteine + H(+)
- MnmA, tRNA U34 2-thiouridine synthase MnmA/TrmU, contains the PP-loop ATPase domain (COG0482; EC 2.8.1.13): C3497_03210 (AVZ80626.1, 365 aa)
  S-sulfanyl-L-cysteinyl-[protein] + uridine(34) in tRNA + AH2 + ATP = 2-thiouridine(34) in tRNA + L-cysteinyl-[protein] + A + AMP + diphosphate + H(+)
- MnmC, tRNA U34 5-methylaminomethyl-2-thiouridine-forming methyltransferase MnmC (COG4121; EC 2.1.1.61): C3497_05070 (AVZ78877.1, 639 aa)
  5-aminomethyl-2-thiouridine(34) in tRNA + S-adenosyl-L-methionine = 5-methylaminomethyl-2-thiouridine(34) in tRNA + S-adenosyl-L-homocysteine + H(+)
- MnmE, tRNA U34 5-carboxymethylaminomethyl modifying GTPase MnmE/TrmE (COG0486): C3497_14395 (AVZ80484.1, 452 aa)
- MnmG, tRNA U34 5-carboxymethylaminomethyl modifying enzyme MnmG/GidA (COG0445): C3497_13325 (AVZ80292.1, 637 aa)
- PcnB, tRNA nucleotidyltransferase/poly(A) polymerase (COG0617; EC 2.7.7.72): C3497_05745 (AVZ78989.1, 449 aa), C3497_13715 (AVZ80362.1, 402 aa)
  a tRNA precursor + 2 CTP + ATP = a tRNA with a 3' CCA end + 3 diphosphate
- QueA, S-adenosylmethionine:tRNA-ribosyltransferase-isomerase (queuine synthetase) (COG0809; EC 2.4.99.17): C3497_02720 (AVZ78499.1, 349 aa)
  7-aminomethyl-7-carbaguanosine(34) in tRNA + S-adenosyl-L-methionine = epoxyqueuosine(34) in tRNA + adenine + L-methionine + 2 H(+)
- QueC, 7-cyano-7-deazaguanine synthase (queuosine biosynthesis) (COG0603; EC 6.3.4.20): C3497_00010 (AVZ78027.1, 230 aa)
  7-carboxy-7-carbaguanine + NH4(+) + 2 ATP = 7-cyano-7-carbaguanine + 2 AMP + 2 diphosphate + 2 H(+)
- QueD, 6-pyruvoyl-tetrahydropterin synthase (COG0720; EC 4.1.2.50): C3497_08620 (AVZ79493.1, 149 aa)
  7,8-dihydroneopterin 3'-triphosphate + H2O = 6-carboxy-5,6,7,8-tetrahydropterin + triphosphate + acetaldehyde + 2 H(+)
- QueE, 7-carboxy-7-deazaguanine synthase NrdG/QueE (COG0602; EC:4.3.99.3): C3497_00015 (AVZ78028.1, 220 aa)
  6-carboxy-5,6,7,8-tetrahydropterin + H(+) = 7-carboxy-7-carbaguanine + NH4(+)
- QueFC, NADPH-dependent 7-cyano-7-deazaguanine reductase QueF, C-terminal domain (COG0780; EC 1.7.1.13): C3497_02090 (AVZ78389.1, 284 aa)
  7-aminomethyl-7-carbaguanine + 2 NADP(+) = 7-cyano-7-carbaguanine + 2 NADPH + 3 H(+)
- QueG, Epoxyqueuosine reductase QueG (queuosine biosynthesis) (COG1600; EC 1.17.99.6): C3497_03890 (AVZ78686.1, 363 aa)
  epoxyqueuosine(34) in tRNA + AH2 = queuosine(34) in tRNA + A + H2O
- SelU, tRNA 2-selenouridine synthase SelU, contains rhodanese domain (COG2603; EC 2.5.1.-): C3497_05815 (AVZ79000.1, 352 aa)
- SpoU, tRNA G18 (ribose-2'-O)-methylase SpoU (COG0566; EC 2.1.1.34): C3497_02860 (AVZ78518.1, 233 aa), C3497_07295 (AVZ79259.1, 261 aa)
  guanosine(18) in tRNA + S-adenosyl-L-methionine = 2'-O-methylguanosine(18) in tRNA + S-adenosyl-L-homocysteine + H(+)
- TadA, tRNA(Arg) A34 adenosine deaminase TadA (COG0590; EC 3.5.4.33): C3497_06060 (AVZ79040.1, 154 aa)
  adenosine(34) in tRNA + H2O + H(+) = inosine(34) in tRNA + NH4(+)
- RluF, tRNA(Tyr)-35 pseudouridylate synthase RluF (COG1187): C3497_03700 (AVZ78656.1, 204 aa), C3497_07525 (AVZ79303.1, 288 aa), C3497_12655 (AVZ80176.1, 302 aa), C3497_14470 (AVZ80497.1, 237 aa)
- Tgt, Queuine/archaeosine tRNA-ribosyltransferase (COG0343; EC 2.4.2.29): C3497_02715 (AVZ78498.1, 370 aa)
  7-aminomethyl-7-carbaguanine + guanosine(34) in tRNA = 7-aminomethyl-7-carbaguanosine(34) in tRNA + guanine
- TilS, tRNA(Ile)-lysidine synthase TilS/MesJ or tRNA-C32 2-thiocytidine synthase TtcA (COG0037; EC 6.3.4.19;EC 2.8.1.-): C3497_02750 (AVZ78503.1, 440 aa), C3497_14585 (AVZ80516.1, 305 aa)
  cytidine(34) in tRNA(Ile2) + L-lysine + ATP = lysidine(34) in tRNA(Ile2) + AMP + diphosphate + H(+)
- Trm4, tRNA-C34 or C48 C5-methylase Trm4/Trm9 (COG0144; EC:2.1.1.229;EC 2.1.1.-): C3497_08690 (AVZ79506.1, 442 aa), C3497_14375 (AVZ80480.1, 490 aa)
  5-(carboxymethyl)uridine(34) in tRNA + S-adenosyl-L-methionine = 5-(2-methoxy-2-oxoethyl)uridine(34) in tRNA + S-adenosyl-L-homocysteine
- Trm7, tRNA-C32/G34 (ribose-2'-O)-methylase Trm7 (COG0293; EC 2.1.1.205): C3497_04255 (AVZ78749.1, 205 aa)
  cytidine(32)/guanosine(34) in tRNA + 2 S-adenosyl-L-methionine = 2'-O-methylcytidine(32)/2'-O-methylguanosine(34) in tRNA + 2 S-adenosyl-L-homocysteine + 2 H(+)
- TrmA, tRNA/tmRNA/rRNA uracil-C5-methylase, TrmA/RlmC/RlmD family (COG2265; EC 2.1.1.35;EC 2.1.1.189;EC 2.1.1.190): C3497_09395 (AVZ79635.1, 435 aa), C3497_14255 (AVZ80459.1, 363 aa)
  uridine(54) in tRNA + S-adenosyl-L-methionine = 5-methyluridine(54) in tRNA + S-adenosyl-L-homocysteine + H(+); uridine(747) in 23S rRNA + S-adenosyl-L-methionine = 5-methyluridine(747) in 23S rRNA + S-adenosyl-L-homocysteine + H(+); uridine(1939) in 23S rRNA + S-adenosyl-L-methionine = 5-methyluridine(1939) in 23S rRNA + S-adenosyl-L-homocysteine + H(+)
- TrmJ, tRNA-C32,U32 (ribose-2'-O)-methylase TrmJ or a related methyltransferase (COG0565; EC 2.1.1.200): C3497_06895 (AVZ79188.1, 242 aa)
  (1) cytidine(32) in tRNA + S-adenosyl-L-methionine = 2'-O-methylcytidine(32) in tRNA + S-adenosyl-L-homocysteine + H(+). (2) uridine(32) in tRNA + S-adenosyl-L-methionine = 2'-O-methyluridine(32) in tRNA + S-adenosyl-L-homocysteine + H(+)
- CmoM, tRNA-U34 5-carboxymethoxyuridine methylase CmoM (COG2227; EC:2.1.1.-): C3497_09150 (AVZ79589.1, 1155 aa), C3497_09600 (AVZ80749.1, 233 aa), C3497_12320 (AVZ80126.1, 620 aa), C3497_12905 (AVZ80220.1, 120 aa)
- TapT, tRNA-U47 aminocarboxypropyltransferase TapT (COG1187; EC:2.5.1.25): C3497_03700 (AVZ78656.1, 204 aa), C3497_07525 (AVZ79303.1, 288 aa), C3497_12655 (AVZ80176.1, 302 aa), C3497_14470 (AVZ80497.1, 237 aa)
  a uridine in tRNA + S-adenosyl-L-methionine = a 3-[(3S)-3-amino-3-carboxypropyl]uridine in tRNA + S-methyl-5'-thioadenosine + H(+)
- TrmL, tRNA(Leu) C34 or U34 (ribose-2'-O)-methylase TrmL, contains SPOUT domain (COG0219; EC 2.1.1.207): C3497_03575 (AVZ78632.1, 157 aa)
  (1) cytidine(34) in tRNA + S-adenosyl-L-methionine = 2'-O-methylcytidine(34) in tRNA + S-adenosyl-L-homocysteine + H(+). (2) 5-carboxymethylaminomethyluridine(34) in tRNA(Leu) + S-adenosyl-L-methionine = 5-carboxymethylaminomethyl-2'-O-methyluridine(34) in tRNA(Leu) + S-adenosyl-L-homocysteine + H(+)
- TrmN6, tRNA1(Val) A37 N6-methylase TrmN6 (COG4123; EC 2.1.1.223): C3497_11035 (AVZ79908.1, 369 aa)
  adenosine(37) in tRNA1(Val) + S-adenosyl-L-methionine = N(6)-methyladenosine(37) in tRNA1(Val) + S-adenosyl-L-homocysteine + H(+)
- Trm14, tRNA-G6 N2-methylase Trm14 (COG0116; EC 2.1.1.256): C3497_02135 (AVZ78397.1, 389 aa)
  guanosine(6) in tRNA + S-adenosyl-L-methionine = N(2)-methylguanosine(6) in tRNA + S-adenosyl-L-homocysteine + H(+)
- TruA, tRNA-U38,U39,U40 pseudouridine synthase TruA (COG0101; EC 5.4.99.12): C3497_04080 (AVZ78717.1, 265 aa)
  uridine(38/39/40) in tRNA = pseudouridine(38/39/40) in tRNA
- TruB, tRNA-U55 pseudouridine synthase TruB (COG0130; EC 5.4.99.25): C3497_05270 (AVZ78916.1, 306 aa)
  uridine(55) in tRNA = pseudouridine(55) in tRNA
- Tyw1, Wyosine [tRNA(Phe)-imidazoG37] synthetase (COG0731; EC 4.1.3.44): C3497_08615 (AVZ79492.1, 283 aa)
  N(1)-methylguanosine(37) in tRNA(Phe) + pyruvate + S-adenosyl-L-methionine = 4-demethylwyosine(37) in tRNA(Phe) + 5'-deoxyadenosine + L-methionine + CO2 + H2O
Not found in this genome: MiaE (COG4445), Bud32 (COG3642), Pcc1 (COG2892), Trm11 (COG1041), CCA1 (COG1746), Cgi121 (COG1617), Gcd14 (COG2519), Pus10 (COG1258), SEN2 (COG1676), Tan1 (COG1818), Thg1 (COG4021), TiaS (COG1571), TmcA (COG1444), TmcAL (COG1323), Trl1 (COG5324), Trm5 (COG2520), TrmFO (COG1206), Dcm (COG0270), CmoB (COG0500), TrmK (COG2384), TrmO (COG1720), TrmR (COG4122), TrmY (COG1901), Trm1 (COG1867), Trm10 (COG2419), TruD (COG0585), Tyw3 (COG1590),  (COG2117)

Pathway or system: tRNA modification.
